(S)-allantoin degradation in Aspergillus thermomutatus

Class: Nitrogen metabolism. Proteins placed by automatic annotation (unreviewed entries).

Sub-pathway: allantoate from (S)-allantoin
Step 1 of 1: allantoinase (EC 3.5.2.5). Genes: CDV56_107834 (A0A397I233)
  (S)-allantoin + H2O = allantoate + H(+) [RHEA:17029]
